Phospholipid metabolism in Paraburkholderia humisilvae

Class: Lipid metabolism. Proteins placed by automatic annotation (unreviewed entries).

Member: acyl phosphate:glycerol-3-phosphate acyltransferase (EC 2.3.1.275). Genes: plsY (LMG29542_00294, A0A6J5CXQ6)
  an acyl phosphate + sn-glycerol 3-phosphate = a 1-acyl-sn-glycero-3-phosphate + phosphate [RHEA:34075]
Member: phosphate acyltransferase (EC 2.3.1.274). Genes: plsX (LMG29542_02017, A0A6J5DK82)
  a fatty acyl-[ACP] + phosphate = an acyl phosphate + holo-[ACP] [RHEA:42292]
